Organism: Spiribacter salinus M19-40, genome GCF_000319575.2 (Gammaproteobacteria); 18 of 23 orthologous groups of one pathway present.

- AroG1, 3-deoxy-D-arabino-heptulosonate 7-phosphate (DAHP) synthase (COG0722; EC 2.5.1.54): SPISAL_RS07200 (WP_016353818.1, 357 aa)
  D-erythrose 4-phosphate + phosphoenolpyruvate + H2O = 7-phospho-2-dehydro-3-deoxy-D-arabino-heptonate + phosphate
- AroB, 3-dehydroquinate synthetase (COG0337; EC 4.2.3.4): SPISAL_RS01370 (WP_016352680.1, 364 aa)
  7-phospho-2-dehydro-3-deoxy-D-arabino-heptonate = 3-dehydroquinate + phosphate
- AroQ, 3-dehydroquinate dehydratase (COG0757; EC 4.2.1.10): SPISAL_RS00610 (WP_016352530.1, 147 aa)
  3-dehydroquinate = 3-dehydroshikimate + H2O
- AroE, Shikimate 5-dehydrogenase (COG0169; EC 1.1.1.25): SPISAL_RS01335 (WP_016352673.1, 272 aa)
  shikimate + NADP(+) = 3-dehydroshikimate + NADPH + H(+)
- AroK, Shikimate kinase (COG0703; EC 2.7.1.71): SPISAL_RS01375 (WP_016352681.1, 177 aa), SPISAL_RS02505 (WP_016352903.1, 183 aa)
  shikimate + ATP = 3-phosphoshikimate + ADP + H(+)
- AroA, 5-enolpyruvylshikimate-3-phosphate synthase (COG0128; EC 2.5.1.19): SPISAL_RS03430 (WP_016353076.1, 442 aa)
  3-phosphoshikimate + phosphoenolpyruvate = 5-O-(1-carboxyvinyl)-3-phosphoshikimate + phosphate
- AroC, Chorismate synthase (COG0082; EC 4.2.3.5): SPISAL_RS06590 (WP_016353700.1, 367 aa)
  5-O-(1-carboxyvinyl)-3-phosphoshikimate = chorismate + phosphate
- PheA, Chorismate mutase (COG1605; EC 5.4.99.5): SPISAL_RS03420 (WP_016353074.1, 360 aa)
  chorismate = prephenate
- PheA2, Prephenate dehydratase (COG0077; EC 4.2.1.51): SPISAL_RS03420 (WP_016353074.1, 360 aa)
  prephenate + H(+) = 3-phenylpyruvate + CO2 + H2O
- TyrA, Prephenate dehydrogenase (COG0287; EC 1.3.1.12): SPISAL_RS03425 (WP_016353075.1, 298 aa)
  prephenate + NAD(+) = 3-(4-hydroxyphenyl)pyruvate + CO2 + NADH
- TrpE, Anthranilate/para-aminobenzoate synthases component I (COG0147): SPISAL_RS01745 (WP_016352755.1, 486 aa), SPISAL_RS02135 (WP_016352830.1, 464 aa)
- PabA, Anthranilate/para-aminobenzoate synthase component II (glutamine amidotransferase) (COG0512): SPISAL_RS01750 (WP_016352756.1, 197 aa)
- TrpD, Anthranilate phosphoribosyltransferase glycosyltransferase domain (COG0547; EC 2.4.2.18): SPISAL_RS01755 (WP_016352757.1, 342 aa)
  N-(5-phospho-beta-D-ribosyl)anthranilate + diphosphate = 5-phospho-alpha-D-ribose 1-diphosphate + anthranilate
- TrpF, Phosphoribosylanthranilate isomerase (COG0135; EC 5.3.1.24): SPISAL_RS06555 (WP_016353693.1, 209 aa)
  N-(5-phospho-beta-D-ribosyl)anthranilate = 1-(2-carboxyphenylamino)-1-deoxy-D-ribulose 5-phosphate
- TrpC, Indole-3-glycerol phosphate synthase (COG0134; EC 4.1.1.48): SPISAL_RS01760 (WP_016352758.1, 272 aa)
  1-(2-carboxyphenylamino)-1-deoxy-D-ribulose 5-phosphate + H(+) = (1S,2R)-1-C-(indol-3-yl)glycerol 3-phosphate + CO2 + H2O
- TrpA, Tryptophan synthase alpha chain (COG0159; EC 4.2.1.20): SPISAL_RS06545 (WP_016353691.1, 274 aa)
  (1S,2R)-1-C-(indol-3-yl)glycerol 3-phosphate + L-serine = D-glyceraldehyde 3-phosphate + L-tryptophan + H2O
- TrpB, Tryptophan synthase beta chain (COG0133; EC 4.2.1.20): SPISAL_RS06550 (WP_016353692.1, 410 aa)
  (1S,2R)-1-C-(indol-3-yl)glycerol 3-phosphate + L-serine = D-glyceraldehyde 3-phosphate + L-tryptophan + H2O
- TrpB2, Predicted alternative tryptophan synthase beta-subunit (paralog of TrpB) (COG1350; EC 4.2.1.20): SPISAL_RS05770 (WP_016353538.1, 452 aa)
  (1S,2R)-1-C-(indol-3-yl)glycerol 3-phosphate + L-serine = D-glyceraldehyde 3-phosphate + L-tryptophan + H2O
Not found in this genome: AroGA (COG2876), AroG2 (COG3200), AroD (COG0710), AroK2 (COG1685), AroH (COG4401)

Pathway or system: Aromatic amino acid biosynthesis.
